Pathway: Naphthalene degradation - Simonsiella muelleri
KEGG pathway smur00626
Organism: Simonsiella muelleri (Prokaryotes > Bacteria > Betaproteobacteria > Simonsiella)
The steps and any description are KEGG's general ones. This genome's genes are matched to them by orthology.
Class: Metabolism > Xenobiotics biodegradation and metabolism

## Reactions
  1-Hydroxymethylnaphthalene => 1-Naphthaldehyde. 1-Hydroxymethylnaphthalene + NAD+ <=> 1-Naphthaldehyde + NADH + H+ (R06917, EC 1.1.1.1). Catalysed by S-(hydroxymethyl)glutathione dehydrogenase / alcohol dehydrogenase: BWP33_09915.
  (2-Naphthyl)methanol => 2-Naphthaldehyde. (2-Naphthyl)methanol + NAD+ <=> 2-Naphthaldehyde + NADH + H+ (R06927, EC 1.1.1.1). Catalysed by S-(hydroxymethyl)glutathione dehydrogenase / alcohol dehydrogenase: BWP33_09915.
